Riboflavin metabolism in Photobacterium phosphoreum
Subsystem of Photobacterium_phosphoreum_A38_bc82__testmultiplegenomes.RAST.fbamodel (TheMEMOLab/SalmonMicrobialGenomeAtlas_SMGA), a genome-scale metabolic model of Photobacterium phosphoreum. It holds 9 reactions and 11 genes.
The model file names no subsystems; reactions are grouped by the subsystem or pathway that their identifiers have in BiGG, VMH, KEGG or MetaCyc, so a group may be only a fragment of its pathway.

reaction | equation | compartment | EC | gene rule | PMID
rxn05040_c0: D ribulose 5 phosphate formate lyase L 3 4 dihydroxybutan 2 one 4 phosphate forming | D-Ribulose5-phosphate → Formate + H+ + 3-4-dihydroxy-2-butanone4-phosphate | cytosol_0 | 4.1.99.12 | Photobacterium_phosphoreum_A38_bc82__testmultiplegenomes.RAST.CDS.1680 or Photobacterium_phosphoreum_A38_bc82__testmultiplegenomes.RAST.CDS.4731 | -
rxn03080_c0: 5 amino 6 D ribitylaminouracil butanedionetransferase | 4--1-D-Ribitylamino-5-aminouracil + 3-4-dihydroxy-2-butanone4-phosphate → 2 H2O + Phosphate + H+ + 6-7-Dimethyl-8--1-D-ribityllumazine | cytosol_0 | 2.5.1.78 | Photobacterium_phosphoreum_A38_bc82__testmultiplegenomes.RAST.CDS.1679 or Photobacterium_phosphoreum_A38_bc82__testmultiplegenomes.RAST.CDS.4730 | -
rxn00048_c0: 6 7 Dimethyl 8 1 D ribityllumazine 6 7 dimethyl 8 1 D ribityllumazine 2 3 butanediyltransferase | H+ + 2 6-7-Dimethyl-8--1-D-ribityllumazine → Riboflavin + 4--1-D-Ribitylamino-5-aminouracil | cytosol_0 | 2.5.1.9 | Photobacterium_phosphoreum_A38_bc82__testmultiplegenomes.RAST.CDS.1031 or Photobacterium_phosphoreum_A38_bc82__testmultiplegenomes.RAST.CDS.1681 | -
rxn00392_c0: ATP:riboflavin 5'-phosphotransferase | ATP + Riboflavin ⇌ ADP + FMN + H+ | cytosol_0 | 2.7.1.26 | Photobacterium_phosphoreum_A38_bc82__testmultiplegenomes.RAST.CDS.1879 | -
rxn00122_c0: ATP:FMN adenylyltransferase | ATP + FMN → PPi + FAD | cytosol_0 | 2.7.7.2 | Photobacterium_phosphoreum_A38_bc82__testmultiplegenomes.RAST.CDS.1879 | -
rxn00300_c0: GTP 7 8 8 9 dihydrolase diphosphate forming | 3 H2O + GTP → PPi + Formate + 3 H+ + 2,5-Diamino-6-(5'-phosphoribosylamino)-4-pyrimidineone | cytosol_0 | 3.5.4.25 | Photobacterium_phosphoreum_A38_bc82__testmultiplegenomes.RAST.CDS.4731 or Photobacterium_phosphoreum_A38_bc82__testmultiplegenomes.RAST.CDS.518 or Photobacterium_phosphoreum_A38_bc82__testmultiplegenomes.RAST.CDS.4729 or Photobacterium_phosphoreum_A38_bc82__testmultiplegenomes.RAST.CDS.1680 | -
rxn02475_c0: 2 5 Diamino 6 hydroxy 4 5 phosphoribosylamino pyrimidine 2 aminohydrolase | H2O + H+ + 2,5-Diamino-6-(5'-phosphoribosylamino)-4-pyrimidineone → NH3 + 5-Amino-6--5-phosphoribosylaminouracil | cytosol_0 | 3.5.4.26 | Photobacterium_phosphoreum_A38_bc82__testmultiplegenomes.RAST.CDS.4768 or Photobacterium_phosphoreum_A38_bc82__testmultiplegenomes.RAST.CDS.1682 | -
rxn02474_c0: 5-amino-6-(5-phosphoribitylamino)uracil:NADP+ 1'-oxidoreductase | NADP + 5-Amino-6--5-phosphoribitylaminouracil ⇌ NADPH + H+ + 5-Amino-6--5-phosphoribosylaminouracil | cytosol_0 | 1.1.1.193 | Photobacterium_phosphoreum_A38_bc82__testmultiplegenomes.RAST.CDS.1682 | -
rxn10506_c0: 2,5-diamino-6-ribitylamino-4(3H)-pyrimidinone 5'-phosphate deaminase | H2O + H+ + 2,5-diamino-6-ribitylamino-4(3H)-pyrimidinone 5'-phosphate → NH3 + 5-Amino-6--5-phosphoribitylaminouracil | cytosol_0 | 3.5.4.- | Photobacterium_phosphoreum_A38_bc82__testmultiplegenomes.RAST.CDS.4768 or Photobacterium_phosphoreum_A38_bc82__testmultiplegenomes.RAST.CDS.1682 | -